4-aminobutanoate degradation in Regulus satrapa

Class: Amino-acid degradation. Proteins placed by automatic annotation (unreviewed entries).

Member: succinate-semialdehyde dehydrogenase (NAD(+)) (EC 1.2.1.24); succinate-semialdehyde dehydrogenase [NAD(P)(+)] (EC 1.2.1.16). Genes: Aldh5a1_0 (REGSAT_R05299, A0A7K4X9A8)
  succinate semialdehyde + NAD(+) + H2O = succinate + NADH + 2 H(+) [RHEA:13217]
